Organism: Octadecabacter temperatus. Proteins placed by automatic annotation (unreviewed entries).

Sub-pathway: 5-aminolevulinate from glycine
Step 1 of 1: 5-aminolevulinate synthase (EC 2.3.1.37). Genes: hemA_1 (OSB_13290, A0A0K0Y4W7), hemA_2 (OSB_17300, A0A0K0Y5M5)
  succinyl-CoA + glycine + H(+) = 5-aminolevulinate + CO2 + CoA [RHEA:12921]

Sub-pathway: coproporphyrinogen-III from 5-aminolevulinate
Step 1 of 4: porphobilinogen synthase (EC 4.2.1.24). Genes: hemB (OSB_15070, A0A0K0Y519)
  2 5-aminolevulinate = porphobilinogen + 2 H2O + H(+) [RHEA:24064]
Step 2 of 4: hydroxymethylbilane synthase (EC 2.5.1.61). Genes: hemC (OSB_28160, A0A0K0Y8P0)
  4 porphobilinogen + H2O = hydroxymethylbilane + 4 NH4(+) [RHEA:13185]
Step 4 of 4: uroporphyrinogen decarboxylase (EC 4.1.1.37). Genes: hemE (OSB_28170, A0A0K0Y8V0)
  uroporphyrinogen III + 4 H(+) = coproporphyrinogen III + 4 CO2 [RHEA:19865]

Sub-pathway: protoporphyrinogen-IX from coproporphyrinogen-III (AdoMet route)
Step 1 of 1: coproporphyrinogen dehydrogenase (EC 1.3.98.3). Genes: hemN_1 (OSB_03940, A0A0K0Y201)
  coproporphyrinogen III + 2 S-adenosyl-L-methionine = protoporphyrinogen IX + 2 5'-deoxyadenosine + 2 L-methionine + 2 CO2 [RHEA:15425]

Sub-pathway: protoporphyrin-IX from protoporphyrinogen-IX
Step 1 of 1. Genes: OSB_27260 (A0A0K0Y8L3)
  protoporphyrinogen IX + 3 A = protoporphyrin IX + 3 AH2 [RHEA:62000]

Pathway: protoporphyrin-IX biosynthesis (porphyrin-containing compound metabolism) in Octadecabacter temperatus.
